# RNA biosynthesis > transcriptional activation > LIM transcription factor

Organism: Galdieria sulphuraria
Source: MapMan bin assignment (Mercator4 X4, Ensembl Plants 39)

Genes assigned to this bin (1):
- Gasu_28790 (uncharacterized protein)

Identifier: 15.7.44
Parent bin: RNA biosynthesis > transcriptional activation
